MapMan bin: External stimuli response > symbiont > symbiosis signalling pathway > NSP1-NSP2 nodulation initiation complex
Species: Oryza sativa ssp. japonica
Database: MapMan bin assignment (PLAZA 5.0)
Identifier: 26.10.1.6
Parent bin: External stimuli response > symbiont > symbiosis signalling pathway
Child terms with annotated genes: External stimuli response > symbiont > symbiosis signalling pathway > NSP1-NSP2 nodulation initiation complex > component NSP1 (1); External stimuli response > symbiont > symbiosis signalling pathway > NSP1-NSP2 nodulation initiation complex > component NSP2 (1)

External stimuli response > symbiont > symbiosis signalling pathway > NSP1-NSP2 nodulation initiation complex > component NSP1 (1):
- LOC107277847 (protein NODULATION SIGNALING PATHWAY 1)

External stimuli response > symbiont > symbiosis signalling pathway > NSP1-NSP2 nodulation initiation complex > component NSP2 (1):
LOC107276070
